A KEGG organism pathway
Organism: Cuculus canorus (common cuckoo) (Eukaryotes > Animals > Birds > other Neoaves)
Projected from a reference pathway through KEGG orthologs, so not all of it need apply to this organism.
Only part of this genome's gene assignments is listed here.

[Interactions and regulation (reference wiring, genes placed by orthology)]
SPDYA/SPDYC activates CDK1 and CDK2.
Progesterone activates PGR.
PGR activates PIK3CA group (PIK3CA, PIK3CD, PIK3CB, PIK3R3, PIK3R2, PIK3R1) and MAPK10 group (MAPK10, MAPK9, MAPK8, MAPK12, MAPK11, MAPK13, MAPK14).
GNAI3/GNAI1/GNAI2 inhibits ADCY1 group (ADCY1, ADCY2, ADCY3, ADCY5, ADCY6, ADCY7, ADCY8, ADCY9).
ADCY1 group is linked to PRKACB via 3',5'-Cyclic AMP.
AURKA activates CPEB1 group (CPEB1, CPEB4, CPEB2, CPEB3) by phosphorylation.
HSP90AA1 activates MOS.
MOS activates MAP2K1 by phosphorylation.
MAP2K1 activates MAPK1 by phosphorylation.
MAPK1 activates RPS6KA6 group (RPS6KA6, RPS6KA2, RPS6KA1, RPS6KA3) by phosphorylation.
RPS6KA6 group activates BUB1 by phosphorylation.
BUB1 acts indirectly on MAD1L1/MAD2L1/MAD2L2.
MAD1L1/MAD2L1/MAD2L2 inhibits FZR1.
FZR1 acts indirectly on ANAPC1 group (ANAPC1, ANAPC2, CDC27, ANAPC4, ANAPC5, CDC16, ANAPC7, CDC23, ANAPC10, ANAPC11, CDC26, ANAPC13, ANAPC15, ANAPC16).
PLK1 activates CDC25A by phosphorylation.
CDC25A activates CDK1 by dephosphorylation.
INS activates IGF1R.
IGF1R acts indirectly on PIK3CA group and KRAS.
PIK3CA group is linked to AKT2/AKT3/AKT1 via Phosphatidylinositol-3,4,5-trisphosphate/1-Phosphatidyl-1D-myo-inositol 3,4-bisphosphate.
AKT2/AKT3/AKT1 activates PDE3B by phosphorylation.
KRAS activates BRAF/RAF1.
IGF1 activates IGF1R.

[Genes]
PIK3CA (104057852): phosphatidylinositol 4,5-bisphosphate 3-kinase catalytic subunit alpha isoform [K00922; EC 2.7.1.153]
PIK3CD (104060589): phosphatidylinositol 4,5-bisphosphate 3-kinase catalytic subunit delta isoform isoform X1 [K00922; EC 2.7.1.153]
PIK3CB (104066358): phosphatidylinositol 4,5-bisphosphate 3-kinase catalytic subunit beta isoform [K00922; EC 2.7.1.153]
CDK1 (104054402): cyclin-dependent kinase 1 isoform X1 [K02087; EC 2.7.11.22, 2.7.11.23]
BUB1 (104059331): mitotic checkpoint serine/threonine-protein kinase BUB1 isoform X1 [K02178; EC 2.7.11.1]
CDK2 (104065737): cyclin-dependent kinase 2 [K02206; EC 2.7.11.22]
MAD2L1 (104065740): mitotic spindle assembly checkpoint protein MAD2 [K02537]
CPEB1 (104064836): cytoplasmic polyadenylation element-binding protein [K02602]
CPEB4 (104065549): cytoplasmic polyadenylation element-binding protein [K02602]
CPEB2 (104067712): cytoplasmic polyadenylation element-binding protein [K02602]
CPEB3 (104067856): cytoplasmic polyadenylation element-binding protein [K02602]
PIK3R3 (104060172): phosphoinositide-3-kinase regulatory subunit alpha/beta/delta [K02649]
PIK3R2 (104060960): phosphoinositide-3-kinase regulatory subunit alpha/beta/delta [K02649]
PIK3R1 (104064011): phosphoinositide-3-kinase regulatory subunit alpha/beta/delta [K02649]
ANAPC1 (104059309): anaphase-promoting complex subunit 1 [K03348]
ANAPC2 (104059953): anaphase-promoting complex subunit 2 [K03349]
CDC27 (104057960): anaphase-promoting complex subunit 3 [K03350]
ANAPC4 (104063290): anaphase-promoting complex subunit 4 [K03351]
ANAPC5 (104058852): anaphase-promoting complex subunit 5 [K03352]
CDC16 (104056624): anaphase-promoting complex subunit 6 [K03353]
ANAPC7 (104062586): anaphase-promoting complex subunit 7 [K03354]
CDC23 (104060779): anaphase-promoting complex subunit 8 [K03355]
ANAPC10 (104067512): anaphase-promoting complex subunit 10 [K03357]
ANAPC11 (104057622): anaphase-promoting complex subunit 11 [K03358]
CDC26 (128854101): anaphase-promoting complex subunit 12 [K03359]
FZR1 (104062074): cell division cycle 20-like protein 1, cofactor of APC complex [K03364]
HSP90AA1 (104057736): molecular chaperone HtpG [K04079]
PRKACB (104055210): cAMP-dependent protein kinase catalytic subunit beta [K04345; EC 2.7.11.11]
BRAF (104058945): serine/threonine-protein kinase B-raf isoform X1 [K04365; EC 2.7.11.1]
RAF1 (104064618): RAF proto-oncogene serine/threonine-protein kinase isoform X1 [K04366; EC 2.7.11.1]
MOS (104067675): proto-oncogene serine/threonine-protein kinase mos [K04367; EC 2.7.11.1]
MAP2K1 (104065161): dual specificity mitogen-activated protein kinase kinase 1 [K04368; EC 2.7.12.2]
MAPK1 (104064060): mitogen-activated protein kinase 1 [K04371; EC 2.7.11.24]
RPS6KA6 (104054283): ribosomal protein S6 kinase alpha-6 isoform X1 [K04373; EC 2.7.11.1]
RPS6KA2 (104056472): ribosomal protein S6 kinase alpha-2 isoform X2 [K04373; EC 2.7.11.1]
RPS6KA1 (104061511): ribosomal protein S6 kinase alpha-1 isoform X1 [K04373; EC 2.7.11.1]
RPS6KA3 (104063383): ribosomal protein S6 kinase alpha-3 isoform X1 [K04373; EC 2.7.11.1]
MAPK10 (104058532): mitogen-activated protein kinase 10 isoform X2 [K04440; EC 2.7.11.24]
MAPK9 (104059310): mitogen-activated protein kinase 9 isoform X1 [K04440; EC 2.7.11.24]
MAPK8 (104067885): mitogen-activated protein kinase 8 isoform X1 [K04440; EC 2.7.11.24]
MAPK12 (104055295): mitogen-activated protein kinase 12 isoform X1 [K04441; EC 2.7.11.24]
MAPK11 (104055296): mitogen-activated protein kinase 11 isoform X1 [K04441; EC 2.7.11.24]
MAPK13 (104065107): mitogen-activated protein kinase 13 isoform X2 [K04441; EC 2.7.11.24]
MAPK14 (104065110): mitogen-activated protein kinase 14 isoform X1 [K04441; EC 2.7.11.24]
AKT2 (104057828): RAC-beta serine/threonine-protein kinase [K04456; EC 2.7.11.1]
AKT3 (104058178): RAC-gamma serine/threonine-protein kinase isoform X1 [K04456; EC 2.7.11.1]
AKT1 (104062320): RAC-alpha serine/threonine-protein kinase [K04456; EC 2.7.11.1]
INS (104068903): insulin [K04526]
GNAI3 (104062293): guanine nucleotide-binding protein G(k) subunit alpha [K04630]
GNAI1 (104066031): guanine nucleotide-binding protein G(i) subunit alpha-1 [K04630]
GNAI2 (104066710): guanine nucleotide-binding protein G(i) subunit alpha-2 [K04630]
IGF1R (104062934): insulin-like growth factor 1 receptor isoform X1 [K05087; EC 2.7.10.1]
IGF1 (104058924): insulin-like growth factor 1 [K05459]
CCNA1 (104066161): cyclin-A [K06627]
PLK1 (104065063): serine/threonine-protein kinase PLK1 [K06631; EC 2.7.11.21]
CDC25A (104061607): M-phase inducer phosphatase 1 [K06645; EC 3.1.3.48]
MAD1L1 (104065997): mitotic spindle assembly checkpoint protein MAD1 [K06679]
KRAS (104067113): GTPase KRas isoform X1 [K07827]
ADCY1 (104065956): LOW QUALITY PROTEIN: adenylate cyclase type 1 [K08041; EC 4.6.1.1]
ADCY2 (104067554): adenylate cyclase type 2 [K08042; EC 4.6.1.1]
ADCY3 (104061819): adenylate cyclase type 3 [K08043; EC 4.6.1.1]
ADCY5 (104067688): adenylate cyclase type 5 [K08045; EC 4.6.1.1]
ADCY6 (104055011): adenylate cyclase type 6 [K08046; EC 4.6.1.1]
ADCY7 (104068389): adenylate cyclase type 7 [K08047; EC 4.6.1.1]
ADCY8 (104058511): adenylate cyclase type 8 isoform X1 [K08048; EC 4.6.1.1]
ADCY9 (104068131): adenylate cyclase type 9 isoform X1 [K08049; EC 4.6.1.1]
PGR (104058786): progesterone receptor [K08556]
SPDYA (104060722): speedy [K08694]
SPDYC (128849820): speedy [K08694]
STK10 (104065578): serine/threonine-protein kinase 10 isoform X1 [K08837; EC 2.7.11.1]
AURKA (104057369): aurora kinase A [K11481; EC 2.7.11.1]
ANAPC13 (104067427): anaphase-promoting complex subunit 13 [K12456]
PDE3B (104068951): cGMP-inhibited 3',5'-cyclic phosphodiesterase 3B isoform X2 [K13296; EC 3.1.4.17]
MAD2L2 (104060554): mitotic spindle assembly checkpoint protein MAD2B [K13728]
CCNB2 (104054368): G2/mitotic-specific cyclin-B2 [K21770]
CCNB3 (104060520): G2/mitotic-specific cyclin-B3 [K21771]
ANAPC15 (104060257): anaphase-promoting complex subunit 15 [K25228]
ANAPC16 (104064295): anaphase-promoting complex subunit 16 [K25229]

This pathway is Progesterone-mediated oocyte maturation - Cuculus canorus (common cuckoo).
KEGG pathway cuca04914
Class: Organismal Systems > Endocrine system
